Cc11_g13920 targets
Coffea canephora, PlantRegMap

Method: promoter scan with the factor's binding motif, no further support

Genes with the motif in their promoter (292):
Cc00_g01940, Cc00_g02200, Cc00_g02640, Cc00_g02970, Cc00_g03470, Cc00_g03530, Cc00_g03560, Cc00_g06420, Cc00_g06910, Cc00_g07460, Cc00_g07710, Cc00_g09050, Cc00_g11790, Cc00_g12110, Cc00_g12330, Cc00_g14370, Cc00_g19210, Cc00_g19740, Cc00_g19900, Cc00_g20810, Cc00_g21850, Cc00_g22210, Cc00_g22260, Cc00_g22280, Cc00_g23530,
Cc00_g24190, Cc00_g24660, Cc00_g25940, Cc00_g26060, Cc00_g27280, Cc00_g29040, Cc00_g30430, Cc00_g30970, Cc00_g32340, Cc00_g33290, Cc00_g33460, Cc00_g34670, Cc00_g35510, Cc00_g35580, Cc00_g35610, Cc01_g02630, Cc01_g02760, Cc01_g02800, Cc01_g04830, Cc01_g04990, Cc01_g05010, Cc01_g05460, Cc01_g06940, Cc01_g06990, Cc01_g07310,
Cc01_g07540, Cc01_g14140, Cc01_g15140, Cc01_g15310, Cc01_g15770, Cc01_g15890, Cc01_g16570, Cc01_g17860, Cc01_g18380, Cc01_g18870, Cc01_g20160, Cc01_g20380, Cc01_g20800, Cc01_g21360, Cc01_g21540, Cc02_g01590, Cc02_g02600, Cc02_g02820, Cc02_g04250, Cc02_g05030, Cc02_g06870, Cc02_g07230, Cc02_g07490, Cc02_g08640, Cc02_g08730,
Cc02_g08870, Cc02_g08910, Cc02_g09430, Cc02_g09560, Cc02_g09570, Cc02_g09670, Cc02_g10640, Cc02_g11320, Cc02_g11980, Cc02_g13110, Cc02_g13650, Cc02_g15300, Cc02_g16070, Cc02_g16080, Cc02_g18370, Cc02_g18890, Cc02_g20890, Cc02_g21260, Cc02_g21270, Cc02_g21870, Cc02_g23020, Cc02_g23280, Cc02_g24670, Cc02_g25610, Cc02_g25880,
Cc02_g28800, Cc02_g29160, Cc02_g29190, Cc02_g31420, Cc02_g31740, Cc02_g31930, Cc02_g31950, Cc02_g31970, Cc02_g32550, Cc02_g32790, Cc02_g33950, Cc02_g34060, Cc02_g35020, Cc02_g35620, Cc02_g39990, Cc03_g00350, Cc03_g03180, Cc03_g05240, Cc03_g06750, Cc03_g07000, Cc03_g08350, Cc03_g08970, Cc03_g09610, Cc03_g09620, Cc03_g09700,
Cc03_g11890, Cc03_g13770, Cc03_g14580, Cc03_g15360, Cc03_g15690, Cc03_g15770, Cc03_g15900, Cc04_g01270, Cc04_g01890, Cc04_g02090, Cc04_g03040, Cc04_g03050, Cc04_g04250, Cc04_g04330, Cc04_g05320, Cc04_g05510, Cc04_g07650, Cc04_g08010, Cc04_g09980, Cc04_g10980, Cc04_g11180, Cc04_g13460, Cc04_g13630, Cc04_g14360, Cc04_g14530,
Cc04_g16170, Cc04_g17190, Cc05_g04370, Cc05_g04510, Cc05_g04530, Cc05_g04560, Cc05_g05150, Cc05_g05260, Cc05_g06030, Cc05_g06760, Cc05_g07050, Cc05_g07730, Cc05_g11080, Cc05_g11120, Cc05_g12340, Cc05_g12500, Cc05_g12580, Cc05_g14430, Cc05_g15660, Cc05_g15960, Cc06_g02070, Cc06_g03650, Cc06_g03920, Cc06_g04200, Cc06_g06190,
Cc06_g07150, Cc06_g08460, Cc06_g08500, Cc06_g08510, Cc06_g09060, Cc06_g10230, Cc06_g10530, Cc06_g12850, Cc06_g13640, Cc06_g15040, Cc06_g15380, Cc06_g15650, Cc06_g16120, Cc06_g16130, Cc06_g16280, Cc06_g18910, Cc06_g20070, Cc07_g00110, Cc07_g00690, Cc07_g00920, Cc07_g01990, Cc07_g02520, Cc07_g02830, Cc07_g04390, Cc07_g06500,
Cc07_g06660, Cc07_g08140, Cc07_g09110, Cc07_g10270, Cc07_g10750, Cc07_g11970, Cc07_g11980, Cc07_g12060, Cc07_g13360, Cc07_g13900, Cc07_g15090, Cc07_g15260, Cc07_g15740, Cc07_g16410, Cc07_g16470, Cc07_g17890, Cc07_g18220, Cc07_g19420, Cc07_g20810, Cc07_g21390, Cc08_g00340, Cc08_g02390, Cc08_g02420, Cc08_g04010, Cc08_g06310,
Cc08_g08690, Cc08_g10590, Cc08_g11570, Cc08_g11950, Cc08_g12790, Cc08_g14210, Cc08_g16580, Cc09_g00010, Cc09_g01260, Cc09_g03040, Cc09_g03090, Cc09_g03730, Cc09_g03780, Cc09_g03900, Cc09_g04010, Cc09_g04590, Cc09_g05870, Cc09_g08490, Cc09_g09560, Cc09_g09570, Cc09_g10910, Cc10_g00330, Cc10_g00570, Cc10_g02830, Cc10_g03400,
Cc10_g03520, Cc10_g03810, Cc10_g04410, Cc10_g05080, Cc10_g05430, Cc10_g07500, Cc10_g08000, Cc10_g09010, Cc10_g09900, Cc10_g09970, Cc10_g10770, Cc10_g10920, Cc10_g10980, Cc10_g11980, Cc10_g12130, Cc10_g12430, Cc10_g12590, Cc10_g14260, Cc10_g14500, Cc10_g14630, Cc10_g16210, Cc11_g01290, Cc11_g01750, Cc11_g02570, Cc11_g03220,
Cc11_g03230, Cc11_g04540, Cc11_g05570, Cc11_g05690, Cc11_g08360, Cc11_g08690, Cc11_g08830, Cc11_g09100, Cc11_g09590, Cc11_g10360, Cc11_g10510, Cc11_g12330, Cc11_g14950, Cc11_g15110, Cc11_g15120, Cc11_g16390, Cc11_g17130
